Clusters of the STRING functional association network
Organism: Palaeococcus pacificus DY20341
Each line gives the genes, then the name.

nusA, PAP_RS03010, PAP_RS05515, PAP_RS06325, surR, trmBL2, relB -> ArsR-like helix-turn-helix domain, and DNA-templated transcription, termination
PAP_RS01580, PAP_RS05565, PAP_RS07670, PAP_RS07675, PAP_RS07680, PAP_RS07990, PAP_RS07995, PAP_RS08000, PAP_RS08005, PAP_RS08075, PAP_RS08980, arcS, PAP_RS09090 -> Mixed, incl. Ion channel, and ELP3/YhcC
PAP_RS01580, PAP_RS05565, PAP_RS08075, PAP_RS08980, arcS, PAP_RS09090 -> Mixed, incl. ELP3/YhcC, and TatD related DNase
hflX, PAP_RS06650, ychF, PAP_RS10045, engB -> 50S ribosome-binding GTPase, and Cation/H+ exchanger
enfR, PAP_RS00525, PAP_RS01835, hpkA, PAP_RS02275, PAP_RS02280, PAP_RS02830, PAP_RS02835, PAP_RS03600, PAP_RS03675, PAP_RS04200, PAP_RS04320, PAP_RS04325, PAP_RS04330, PAP_RS04970, PAP_RS04995, PAP_RS05000, PAP_RS05200, PAP_RS05205, PAP_RS05290, PAP_RS05300, PAP_RS06735, PAP_RS06740, PAP_RS06755, PAP_RS06770, hpkB, wecB, PAP_RS06920, PAP_RS06925, PAP_RS07090, PAP_RS07930, PAP_RS08220, PAP_RS08225, PAP_RS08235, PAP_RS08240, PAP_RS08245, PAP_RS08250, PAP_RS09060, PAP_RS09065, PAP_RS09070, PAP_RS09350, PAP_RS09360, otg, PAP_RS09370, PAP_RS09520, PAP_RS09525, PAP_RS09530, PAP_RS09535, PAP_RS09650, PAP_RS09655, PAP_RS09950, PAP_RS10005, PAP_RS10010 -> Mixed, incl. Macromolecule modification, and Protein binding
enfR, PAP_RS00525, PAP_RS01835, hpkA, PAP_RS02275, PAP_RS02280, PAP_RS03675, PAP_RS04200, PAP_RS04320, PAP_RS04325, PAP_RS04330, PAP_RS04970, PAP_RS04995, PAP_RS05000, PAP_RS05200, PAP_RS05205, PAP_RS05290, PAP_RS05300, PAP_RS06735, PAP_RS06740, PAP_RS06755, PAP_RS06770, hpkB, wecB, PAP_RS06920, PAP_RS06925, PAP_RS07090, PAP_RS07930, PAP_RS08235, PAP_RS08240, PAP_RS08245, PAP_RS08250, PAP_RS09060, PAP_RS09065, PAP_RS09070, PAP_RS09350, PAP_RS09360, otg, PAP_RS09370, PAP_RS09520, PAP_RS09525, PAP_RS09530, PAP_RS09535, PAP_RS09650, PAP_RS09655, PAP_RS09950, PAP_RS10005, PAP_RS10010 -> Mixed, incl. Macromolecule modification, and Protein binding
enfR, PAP_RS00525, PAP_RS01835, hpkA, PAP_RS02275, PAP_RS02280, PAP_RS03675, PAP_RS04200, PAP_RS04970, PAP_RS04995, PAP_RS05000, PAP_RS05290, PAP_RS05300, PAP_RS06735, PAP_RS06740, PAP_RS06755, PAP_RS06770, hpkB, PAP_RS07090, PAP_RS07930, PAP_RS09350, PAP_RS09360, otg, PAP_RS09370, PAP_RS09950, PAP_RS10005, PAP_RS10010 -> Mostly uncharacterized, incl. Protein of unknown function DUF63, and Transcription factor CBF/NF-Y/archaeal histone domain
enfR, PAP_RS00525, PAP_RS01835, hpkA, PAP_RS02275, PAP_RS02280, PAP_RS03675, PAP_RS04200, PAP_RS04970, PAP_RS05290, PAP_RS05300, PAP_RS06735, PAP_RS06740, PAP_RS06755, PAP_RS06770, hpkB, PAP_RS07090, PAP_RS07930, PAP_RS09950, PAP_RS10005, PAP_RS10010 -> Mostly uncharacterized, incl. Protein of unknown function DUF63, and Transcription factor CBF/NF-Y/archaeal histone domain
enfR, PAP_RS01835, PAP_RS04970, PAP_RS05290, PAP_RS05300, PAP_RS06740, hpkB -> Mixed, incl. Protein of unknown function DUF63, and DNA-templated transcription, initiation
PAP_RS00525, PAP_RS03675, PAP_RS04200, PAP_RS06735, PAP_RS06770, PAP_RS07090, PAP_RS07930, PAP_RS09950, PAP_RS10005, PAP_RS10010 -> Mixed, incl. PP-loop family, and LAGLIDADG-like domain
PAP_RS03675, PAP_RS04200, PAP_RS07090, PAP_RS07930, PAP_RS10005 -> Mixed, incl. PP-loop family, and LAGLIDADG-like domain
PAP_RS04320, PAP_RS04325, PAP_RS04330, PAP_RS05200, PAP_RS05205, wecB, PAP_RS06920, PAP_RS06925, PAP_RS08235, PAP_RS08240, PAP_RS08245, PAP_RS08250, PAP_RS09060, PAP_RS09065, PAP_RS09070, PAP_RS09650, PAP_RS09655 -> Mixed, incl. Haloacid dehalogenase-like hydrolase, and Two-component system
wecB, PAP_RS06920, PAP_RS06925, PAP_RS08250, PAP_RS09650, PAP_RS09655 -> Mixed, incl. Cell wall biogenesis, and Polysaccharide biosynthesis protein
PAP_RS04320, PAP_RS04325, PAP_RS04330, PAP_RS09060, PAP_RS09065, PAP_RS09070 -> Mixed, incl. Identical protein binding, and Predicted SAM-dependent RNA methyltransferase
PAP_RS02830, PAP_RS02835, PAP_RS03600, PAP_RS08220, PAP_RS08225 -> Mixed, incl. Peptidase M48, and FomD-like superfamily
PAP_RS05285, PAP_RS05780, PAP_RS05785, ribL, PAP_RS05900, PAP_RS05910, PAP_05970, PAP_RS05920, PAP_RS05925, ribK -> Mixed, incl. Inositol phosphate metabolism, and FMN metabolic process
PAP_RS05900, PAP_RS05910, PAP_05970, PAP_RS05920, PAP_RS05925 -> pfkB family carbohydrate kinase, and Cytoplasmic translation
ppa, PAP_RS05740, PAP_RS10100, PAP_RS05755, minD, PAP_RS05765, PAP_RS08900, secF, secD, PAP_RS09200, PAP_RS09205, PAP_RS09210, PAP_RS09215, PAP_RS09220, atpE, atpC, atpF, atpA, atpB, atpD, PAP_RS09255, PAP_RS09260, PAP_RS09265 -> Mixed, incl. Proton transmembrane transport, and SecD/SecF GG Motif
ppa, PAP_RS08900, secF, secD, PAP_RS09200, PAP_RS09205, PAP_RS09210, PAP_RS09215, PAP_RS09220, atpE, atpC, atpF, atpA, atpB, atpD, PAP_RS09255, PAP_RS09260, PAP_RS09265 -> Mixed, incl. Proton transmembrane transport, and SecD/SecF GG Motif
ppa, PAP_RS09210, PAP_RS09215, PAP_RS09220, atpE, atpC, atpF, atpA, atpB, atpD, PAP_RS09255, PAP_RS09260, PAP_RS09265 -> Proton transmembrane transport, and mRNA catabolic process
PAP_RS09215, PAP_RS09220, atpE, atpC, atpF, atpA, atpB, atpD -> Proton transmembrane transport
PAP_RS08900, secF, secD, PAP_RS09200, PAP_RS09205 -> SecD/SecF GG Motif, and Potassium ion transmembrane transport
PAP_RS05740, PAP_RS10100, PAP_RS05755, minD, PAP_RS05765 -> Mixed, incl. AAA domain, and Large family of predicted nucleotide-binding domains
pyrE, guaB, purL, purQ, purS, PAP_RS00565, purD, purE, purT, purM, purC, purF, purO, PAP_RS00660, purC-2, guaAB, guaAA, upp, PAP_RS00900, thyX, adkA, dcd, tmk, PAP_RS04035, PAP_RS04040, adk, pyrD, ndk, purA, surE, pyrF, PAP_RS06185, purB, PAP_RS06540, tdk, PAP_RS07530, pyrG, pyrH, PAP_RS08230, PAP_RS09340, pyrB, PAP_RS09935, pyrC, pyrK -> Nucleoside monophosphate metabolic process, and CTP metabolic process
pyrE, guaB, purL, purQ, purS, PAP_RS00565, purD, purE, purT, purM, purC, purF, purO, PAP_RS00660, purC-2, guaAB, guaAA, upp, PAP_RS00900, pyrD, purA, surE, pyrF, purB, pyrH, pyrB, PAP_RS09935, pyrC, pyrK -> Ribonucleoside monophosphate biosynthetic process
purL, purQ, purS, purD, purE, purT, purM, purC, purF, purC-2, purA, purB -> Purine biosynthesis
purL, purQ, purS, purD, purE, purM, purF -> De novo IMP biosynthetic process
pyrE, guaB, guaAB, guaAA, upp, PAP_RS00900, pyrD, surE, pyrF, pyrH, pyrB, PAP_RS09935, pyrC, pyrK -> UMP metabolic process, and GMP biosynthesis
guaB, guaAB, guaAA, surE, PAP_RS09935 -> GMP biosynthesis, and Pyrimidine nucleotide catabolic process
pyrE, PAP_RS00900, pyrF, pyrB, pyrC -> De novo UMP biosynthetic process
thyX, adkA, dcd, tmk, adk, ndk, PAP_RS06185, PAP_RS06540, tdk, PAP_RS07530, pyrG, PAP_RS08230, PAP_RS09340 -> Nucleobase-containing compound kinase activity, and Pyrimidine nucleoside triphosphate biosynthetic process
thyX, tmk, tdk, PAP_RS08230, PAP_RS09340 -> DNA synthesis, and dTTP metabolic process
adkA, adk, ndk, PAP_RS06185, PAP_RS06540, PAP_RS07530 -> Adenylate kinase activity, and CTP metabolic process
PAP_RS00195, gltA, gcvH, gcvT, glnA, kbl, tdh, gcvPA, gcvPB, PAP_RS03185, glyA, PAP_RS05460, PAP_RS05465, PAP_RS05470, PAP_RS05475, PAP_RS05480, glmS -> Glycine, serine and threonine metabolism, and Nitrogen metabolism
gcvH, gcvT, kbl, tdh, gcvPA, gcvPB, glyA, PAP_RS05460, PAP_RS05465, PAP_RS05470, PAP_RS05475, PAP_RS05480 -> Glycine metabolic process, and FAD dependent oxidoreductase
gcvH, gcvT, gcvPA, gcvPB, glyA -> Glycine catabolic process
PAP_RS05460, PAP_RS05465, PAP_RS05470, PAP_RS05475, PAP_RS05480 -> FAD dependent oxidoreductase, and 2Fe-2S ferredoxin-like superfamily
PAP_RS00195, gltA, glnA, PAP_RS03185, glmS -> Nitrogen metabolism, and SIS domain
PAP_RS03605, PAP_RS03760, gan, hhpR, PAP_RS03780, PAP_RS03785, PAP_RS03795, PAP_RS03800, PAP_RS03805, hisG, hisD, hisB, hisH, hisA, hisF, hisI, hisC, PAP_RS03850, PAP_RS03855, PAP_RS04520, ahcY, dapA, PAP_RS05845, PAP_RS06225, cysS, serK, PAP_RS07085, PAP_RS07100, PAP_RS08560, PAP_RS08565 -> Cellular amino acid biosynthetic process, and Domain in cystathionine beta-synthase and other proteins.
PAP_RS03760, gan, hhpR, PAP_RS03785, PAP_RS03795, PAP_RS03800, PAP_RS03805, hisG, hisD, hisB, hisH, hisA, hisF, hisI, hisC, PAP_RS03850, PAP_RS03855, PAP_RS06225 -> Histidine metabolism, and Domain in cystathionine beta-synthase and other proteins.
